Organism: Mariprofundus aestuarium. Proteins placed by automatic annotation (unreviewed entries).

Sub-pathway: AMP from ADP
Step 1 of 1: adenylate kinase (EC 2.7.4.3). Genes: adk (Ga0123461_0355, A0A2K8KVI7)
  AMP + ATP = 2 ADP [RHEA:12973]

Sub-pathway: AMP from adenine
Step 1 of 1: adenine phosphoribosyltransferase (EC 2.4.2.7). Genes: apt (Ga0123461_1378, A0A2K8KY25)
  AMP + diphosphate = 5-phospho-alpha-D-ribose 1-diphosphate + adenine [RHEA:16609]

Pathway: AMP biosynthesis via salvage pathway (purine metabolism) in Mariprofundus aestuarium.
